Pentose phosphate pathway in Klebsiella indica

Class: Carbohydrate degradation. Proteins placed by automatic annotation (unreviewed entries).

Sub-pathway: D-ribose 5-phosphate from D-ribulose 5-phosphate (non-oxidative stage)
Step 1 of 1: ribose-5-phosphate isomerase (EC 5.3.1.6). Genes: rpiA (FE839_10625, A0A5R9LIR2)
  aldehydo-D-ribose 5-phosphate = D-ribulose 5-phosphate [RHEA:14657]

Sub-pathway: D-glyceraldehyde 3-phosphate and beta-D-fructose 6-phosphate from D-ribose 5-phosphate and D-xylulose 5-phosphate (non-oxidative stage)
Step 2 of 3: transaldolase (EC 2.2.1.2). Genes: tal (FE839_16520, A0A5R9LEE0)
  D-sedoheptulose 7-phosphate + D-glyceraldehyde 3-phosphate = D-erythrose 4-phosphate + beta-D-fructose 6-phosphate [RHEA:17053]

Sub-pathway: D-ribulose 5-phosphate from D-glucose 6-phosphate (oxidative stage)
Step 1 of 3: glucose-6-phosphate dehydrogenase (NADP(+)) (EC 1.1.1.49); glucose-6-phosphate dehydrogenase [NAD(P)(+)] (EC 1.1.1.363). Genes: zwf (FE839_14355, A0A5R9LG62)
  D-glucose 6-phosphate + NADP(+) = 6-phospho-D-glucono-1,5-lactone + NADPH + H(+) [RHEA:15841]
Step 2 of 3: 6-phosphogluconolactonase (EC 3.1.1.31). Genes: pgl (FE839_09645, A0A5R9LJK0)
  6-phospho-D-glucono-1,5-lactone + H2O = 6-phospho-D-gluconate + H(+) [RHEA:12556]
Step 3 of 3: phosphogluconate dehydrogenase (NADP(+)-dependent, decarboxylating) (EC 1.1.1.44). Genes: gndA (FE839_21865, A0A5R9L9A1)
  6-phospho-D-gluconate + NADP(+) = D-ribulose 5-phosphate + CO2 + NADPH [RHEA:10116]
